# Exopolysaccharide biosynthesis - Candidatus Nitrohelix vancouverensis
KEGG pathway nva00543
Organism: Candidatus Nitrohelix vancouverensis (Prokaryotes > Bacteria > Nitrospinota > Nitrohelix)
Projected from a reference pathway through KEGG orthologs, so not all of it need apply to this organism.
Only part of this genome's gene assignments is listed here.
Class: Metabolism > Glycan biosynthesis and metabolism

Extracellular polysaccharides or exopolysaccharides (EPS) are diverse macromolecules synthesized by microorganisms and secreted into the surrounding environment. Major parts of biofilms for bacterial communities are formed by exopolysaccharides, such as colonic acid, alginate, Psl polysaccharide, poly-N-acetyl-glucosamine and vibrio polysaccharide. Other examples of EPSs include amylovoran and stewartan in plant-pathogenic bacteria, as well as industrially used xanthan.

Genes:
  cysE (G3M78_11525): serine O-acetyltransferase [K00640; EC 2.3.1.30]
  G3M78_07940: MBOAT family protein [K19294]
